Prephenate biosynthesis in Zestomonas carbonaria

Class: Metabolic intermediate biosynthesis. Proteins placed by automatic annotation (unreviewed entries).

Sub-pathway: prephenate from chorismate
Step 1 of 1: chorismate mutase (EC 5.4.99.5); prephenate dehydratase (EC 4.2.1.51). Genes: pheA (PSEWESI4_04007, A0A7U7IBA2)
  chorismate = prephenate [RHEA:13897]
  prephenate + H(+) = 3-phenylpyruvate + CO2 + H2O [RHEA:21648]
